# Coenzyme metabolism > pyridoxalphosphate biosynthesis > pyridoxal 5'-phosphate synthase complex

Organism: Helianthus annuus
Source: MapMan bin assignment (PLAZA 5.0)

Coenzyme metabolism > pyridoxalphosphate biosynthesis > pyridoxal 5'-phosphate synthase complex > synthase component (3):
HanXRQChr01g0007121 HanXRQChr14g0456021 HanXRQChr09g0272441

Coenzyme metabolism > pyridoxalphosphate biosynthesis > pyridoxal 5'-phosphate synthase complex > glutaminase component (1):
- HanXRQChr01g0018371

Identifier: 7.7.1
Parent bin: Coenzyme metabolism > pyridoxalphosphate biosynthesis
Child terms with annotated genes: Coenzyme metabolism > pyridoxalphosphate biosynthesis > pyridoxal 5'-phosphate synthase complex > synthase component (3); Coenzyme metabolism > pyridoxalphosphate biosynthesis > pyridoxal 5'-phosphate synthase complex > glutaminase component (1)
